Organism: Salinomyces thailandicus. Proteins placed by automatic annotation (unreviewed entries).

Member: enoyl-CoA hydratase 2 (EC 4.2.1.119); (3R)-hydroxyacyl-CoA dehydrogenase (EC 1.1.1.n12). Genes: B0A50_02264 (A0A4U0U8C9)
  a (3R)-3-hydroxyacyl-CoA = a (2E)-enoyl-CoA + H2O [RHEA:26526]
  a (3R)-3-hydroxyacyl-CoA + NAD(+) = a 3-oxoacyl-CoA + NADH + H(+) [RHEA:32711]

Pathway: fatty acid beta-oxidation (lipid metabolism) in Salinomyces thailandicus.
